Organism: Prevotella pallens ATCC 700821
Category: Metabolite Pathway / Metabolic
Propagated by homology from SMP0002051

Summary
L-Carnitine can stimulate anaerobic growth of E.coli when exogenous electron acceptors (i.e. nitrate, etc.) are absent. During anaerobic growth, E.coli can reduce L-carnitine to γ-butyrobetaine by CoA-linked intermediates when carbon and nitrogen are present in the system. Therefore, L-carnitine may act as external electron acceptor for anaerobic growth as well as generation of an osmoprotectant for cell.

Genes in the diagram
yieG, HMPREF9144_1589, menB, acd, HMPREF9144_0813

Compounds and other labels in the diagram
3-Dehydroxycarnitine; Adenosine monophosphate; Adenosine triphosphate; Coenzyme A; Crotonobetainyl-CoA; diphosphate; L-Carnitine; L-Carnitinyl-CoA; oxidized electron acceptor; reduced electron acceptor; Water; γ-Butyrobetainyl-CoA

Pathway: L-Carnitine Degradation I (SMP0470973)